Organism: Homo sapiens

Components:
- ERC2 (ERC protein 2, UniProt O15083)
- TBX1 (T-box transcription factor TBX1, UniProt O43435)
- MFAP4 (Microfibril-associated glycoprotein 4, UniProt P55083)
- RIPPLY3 (Protein ripply3, UniProt P57055)
- TLE1 (Transducin-like enhancer protein 1, UniProt Q04724)
- TLE2 (Transducin-like enhancer protein 2, UniProt Q04725)
- TLE3 (Transducin-like enhancer protein 3, UniProt Q04726)
- TLE4 (Transducin-like enhancer protein 4, UniProt Q04727)
- EN1 (Homeobox protein engrailed-1, UniProt Q05925)
- TLE5 (TLE family member 5, UniProt Q08117)
- RIPPLY1 (Protein ripply1, UniProt Q0D2K3)
- HES1 (Transcription factor HES-1, UniProt Q14469)
- HLX (H2.0-like homeobox protein, UniProt Q14774)
- RIPPLY2 (Protein ripply2, UniProt Q5TAB7)
- TIFA (TRAF-interacting protein with FHA domain-containing protein A, UniProt Q96CG3)
- HES4 (Transcription factor HES-4, UniProt Q9HCC6)

hu.MAP: huMAP3_14261.1
Evidence: machine learning method evidence used in automatic assertion (ECO:0008004)

Complex: Predicted complex EN1-ERC2-HES1-HES4 and others
Complex Portal accession: CPX-16583